# Sulfur relay system - Chitinophaga sancti
KEGG pathway csac04122
Organism: Chitinophaga sancti (Prokaryotes > Bacteria > Bacteroidota > Chitinophaga)
The steps and any description are KEGG's general ones. This genome's genes are matched to them by orthology.
Class: Genetic Information Processing > Folding, sorting and degradation

Interactions and regulation (reference wiring, genes placed by orthology)
  Key: -> activation, -| inhibition, => induced expression, =| repressed expression, --- binding, -+- dissociation, ..> indirect effect, -/- lost interaction, ... state change.
  SIO70_02745 [iscS]/SIO70_10635 [iscS] -> SIO70_05150 [TST]
  SIO70_02650 [moaD] --- SIO70_32185 [moeB]/SIO70_02670 [moeZR]
  SIO70_02650 [moaD] -> SIO70_02645 [MOCS2B]
  SIO70_02745 [iscS]/SIO70_10635 [iscS] -> SIO70_32185 [moeB]/SIO70_02670 [moeZR]

Genes
  SIO70_02745: IscS subfamily cysteine desulfurase [K04487; EC 2.8.1.7]
  SIO70_10635: cysteine desulfurase family protein [K04487; EC 2.8.1.7]
  SIO70_05150: sulfurtransferase [K01011; EC 2.8.1.1, 2.8.1.2]
  mnmA (SIO70_31050): tRNA 2-thiouridine(34) synthase MnmA [K00566; EC 2.8.1.13]
  SIO70_02645: molybdenum cofactor biosynthesis protein MoaE [K03635; EC 2.8.1.12]
  moaA (SIO70_02660): GTP 3',8-cyclase MoaA [K03639; EC 4.1.99.22]
  SIO70_02650: MoaD/ThiS family protein [K03636]
  SIO70_32185: HesA/MoeB/ThiF family protein [K21029; EC 2.7.7.80]
  SIO70_02670: HesA/MoeB/ThiF family protein [K21147; EC 2.7.7.80, 2.7.7.-, 2.8.1.11, 2.8.1.-]
  moaC (SIO70_02635): cyclic pyranopterin monophosphate synthase MoaC [K03637; EC 4.6.1.17]
  thiS (SIO70_04510): sulfur carrier protein ThiS [K03154]
